Organism: Trypanosoma rangeli. Proteins placed by automatic annotation (unreviewed entries).

Sub-pathway: L-glutamate from L-proline
Step 2 of 2: L-glutamate gamma-semialdehyde dehydrogenase (EC 1.2.1.88). Genes: TraAM80_03170 (A0A422NQN5)
  L-glutamate 5-semialdehyde + NAD(+) + H2O = L-glutamate + NADH + 2 H(+) [RHEA:30235]

Pathway: L-proline degradation into L-glutamate (amino-acid degradation) in Trypanosoma rangeli.
